Glutathione metabolism in Mycoplana azooxidifex

Class: Sulfur metabolism. Proteins placed by automatic annotation (unreviewed entries).

Member: glutathione gamma-glutamate hydrolase (EC 3.4.19.13); gamma-glutamyltransferase (EC 2.3.2.2). Genes: GGQ64_003349 (A0A7W6DCE8)
  an S-substituted glutathione + H2O = an S-substituted L-cysteinylglycine + L-glutamate [RHEA:59468]
  glutathione + H2O = L-cysteinylglycine + L-glutamate [RHEA:28807]
  an N-terminal (5-L-glutamyl)-[peptide] + an alpha-amino acid = 5-L-glutamyl amino acid + an N-terminal L-alpha-aminoacyl-[peptide] [RHEA:23904]
